nitrate reduction II (assimilatory)

Organism: Zea mays M37W
Source: MaizeGDB_E2P2_M37W E2P2 pathway table (computationally predicted pathway/genome database)

Steps:
1. H+ + nitrate + NADH => nitrite + H2O + NAD+ (EC 1.7.1.1; NITRATE-REDUCTASE-NADH-RXN)
   enzyme: nitrate reductase (NADH), encoded by Zm00032ab038900, Zm00032ab085180, Zm00032ab098180, Zm00032ab181670, Zm00032ab253730
2. nitrite + 6 reduced ferredoxin [iron-sulfur] cluster + 8 H+ => ammonium + 2 H2O + 6 oxidized ferredoxin [iron-sulfur] cluster (EC 1.7.7.1; FERREDOXIN--NITRITE-REDUCTASE-RXN)
   enzyme: ferredoxin--nitrite reductase, encoded by Zm00032ab199920, Zm00032ab264820, Zm00032ab282800
3. ammonium + L-glutamate + ATP => H+ + L-glutamine + ADP + phosphate (EC 6.3.1.2; GLUTAMINESYN-RXN)
   enzyme: glutamine synthetase, encoded by Zm00032ab009560, Zm00032ab048810, Zm00032ab057240, Zm00032ab058850, Zm00032ab196660, Zm00032ab262480, Zm00032ab290890, Zm00032ab334970, Zm00032ab416960, Zm00032ab416980, Zm00032ab452440

Genes (19): Zm00032ab038900, Zm00032ab085180, Zm00032ab098180, Zm00032ab181670, Zm00032ab253730, Zm00032ab199920, Zm00032ab264820, Zm00032ab282800, Zm00032ab009560, Zm00032ab048810, Zm00032ab057240, Zm00032ab058850, Zm00032ab196660, Zm00032ab262480, Zm00032ab290890, Zm00032ab334970, Zm00032ab416960, Zm00032ab416980, Zm00032ab452440

Identifier: PWY-381
Synonyms: nitrate assimilation
Pathway class: Nitrate Reduction
Evidence in the reference record: computational

Summary (from the reference record of this pathway):
In plants, nitrate is an important source of nitrogen. Nitrate assimilation begins with the uptake of nitrate from the soil by the root. Root epidermal and cortical cells are the first to actively transport nitrate into their cytosols. Nitrate then crosses the endodermis of the root and is released into the xylem. After long distance transport up the xylem, nitrate is again actively transported into the cells of the leaf. Once in the cell, nitrate can be stored in the vacuole (due to toxicity) or reduced to nitrite by the enzyme nitrate reductase (NR). Nitrite is transported into the chloroplast, where it is reduced to ammonia by nitrite reductase (NiR). The final step of the pathway is the incorporation of ammonia into glutamine by glutamine synthetase.
